# Protein modification > phosphorylation > TKL protein kinase superfamily > protein kinase (LRR-II)

Organism: Helianthus annuus
Source: MapMan bin assignment (PLAZA 5.0)

Genes assigned to this bin (17):
HanXRQChr03g0067011 HanXRQChr04g0115781 HanXRQChr05g0162121 HanXRQChr08g0214681 HanXRQChr09g0263331 HanXRQChr10g0278781 HanXRQChr10g0307821 HanXRQChr11g0320441 HanXRQChr12g0357971 HanXRQChr12g0380081 HanXRQChr12g0380521 HanXRQChr12g0384291 HanXRQChr14g0439451 HanXRQChr15g0487321 HanXRQChr17g0539681 HanXRQChr17g0547751 HanXRQChr17g0569891

Identifier: 18.4.1.2
Parent bin: Protein modification > phosphorylation > TKL protein kinase superfamily
